Organism: Streptomyces uncialis. Proteins placed by automatic annotation (unreviewed entries).

Sub-pathway: sirohydrochlorin from precorrin-2
Step 1 of 1: precorrin-2 dehydrogenase (EC 1.3.1.76). Genes: AB852_23080 (A0A1Q4V3Y6)
  precorrin-2 + NAD(+) = sirohydrochlorin + NADH + 2 H(+) [RHEA:15613]

Pathway: siroheme biosynthesis (porphyrin-containing compound metabolism) in Streptomyces uncialis.
